Organism: Yarrowia lipolytica CLIB122. Proteins placed by automatic annotation (unreviewed entries).

Member: sphingolipid 8-(E)-desaturase (EC 1.14.19.18). Genes: YALI0_E21131g (Q6C544)
  an N-acylsphing-4-enine + 2 Fe(II)-[cytochrome b5] + O2 + 2 H(+) = a (4E,8E)-4-sphinga-4,8-dienine ceramide + 2 Fe(III)-[cytochrome b5] + 2 H2O [RHEA:46280]
Member: sphingolipid 4-desaturase (EC 1.14.19.17). Genes: YALI0_D06237g (Q6CA36)
  an N-acylsphinganine + 2 Fe(II)-[cytochrome b5] + O2 + 2 H(+) = an N-acylsphing-4-enine + 2 Fe(III)-[cytochrome b5] + 2 H2O [RHEA:46544]
Other members. Genes: YALI0_B09669g (Q6CF73)

Pathway: sphingolipid metabolism (lipid metabolism) in Yarrowia lipolytica CLIB122.
